EMBL GEMs Gulosibacter molinativorax DSM 13485: Glycolysis / Gluconeogenesis
Organism: Gulosibacter molinativorax DSM 13485
19 reactions and 28 genes.
The model file names no subsystems; reactions are grouped by the subsystem or pathway that their identifiers have in BiGG, VMH, KEGG or MetaCyc, so a group may be only a fragment of its pathway.

reaction | equation | compartment | EC | gene rule | PMID
ALCD2y: Alcohol dehydrogenase (ethanol, NADP) | Ethanol + NADP+ <-> Acetaldehyde + H+ + NADPH | cytosol | 1.1.1.1, 1.1.1.184, 1.1.1.2 | WP_026936242.1 or WP_026936283.1 | -
ENO: Enolase | D-Glycerate 2-phosphate <-> H2O + Phosphoenolpyruvate | cytosol | 4.2.1.11 | WP_026936316.1 | -
PYK: Pyruvate kinase | ADP + H+ + Phosphoenolpyruvate -> ATP + Pyruvate | cytosol | 2.7.1.40 | WP_026936646.1 or WP_026937383.1 or WP_051266665.1 | -
LDH_L: L-lactate dehydrogenase | L-Lactate + NAD+ <-> H+ + NADH + Pyruvate | cytosol | 1.1.1.27 | WP_026936908.1 | -
FBA: Fructose-bisphosphate aldolase | D-Fructose 1,6-bisphosphate <-> Dihydroxyacetone phosphate + Glyceraldehyde 3-phosphate | cytosol | 4.1.2.13 | WP_026936332.1 | -
TPI: Triose-phosphate isomerase | Dihydroxyacetone phosphate <-> Glyceraldehyde 3-phosphate | cytosol | 5.3.1.1 | WP_026936664.1 or WP_035732538.1 | -
GAPD: Glyceraldehyde-3-phosphate dehydrogenase | Glyceraldehyde 3-phosphate + NAD+ + Phosphate <-> 3-Phospho-D-glyceroyl phosphate + H+ + NADH | cytosol | 1.2.1.59 | WP_026936663.1 or WP_026937909.1 | -
PGK: Phosphoglycerate kinase | 3-Phospho-D-glycerate + ATP <-> 3-Phospho-D-glyceroyl phosphate + ADP | cytosol | 2.7.2.3 | WP_026936664.1 | -
FBP: Fructose-bisphosphatase | D-Fructose 1,6-bisphosphate + H2O -> D-Fructose 6-phosphate + Phosphate | cytosol | 3.1.3.11 | WP_026935560.1 or WP_051266448.1 | -
G6PI3: Glucose 6 phosphate isomerase | Beta D glucose 6 phosphate <-> D-Fructose 6-phosphate | cytosol | 5.3.1.9 | WP_026936669.1 | -
PGI: Glucose-6-phosphate isomerase | D-Glucose 6-phosphate <-> D-Fructose 6-phosphate | cytosol | 5.3.1.9 | WP_026936669.1 | -
G6PP: Glucose-6-phosphate phosphatase | D-Glucose 6-phosphate + H2O -> D-Glucose + Phosphate | cytosol | 3.1.3.9 | WP_026936598.1 or WP_026937007.1 | -
PEPCK_re: PEPCK re | GTP + Oxaloacetate -> CO2 + GDP + Phosphoenolpyruvate | cytosol | 4.1.1.32 | WP_026937407.1 | -
PGM: Phosphoglycerate mutase | D-Glycerate 2-phosphate <-> 3-Phospho-D-glycerate | cytosol | 5.4.2.12 | WP_026935632.1 or WP_026935844.1 or WP_026936847.1 or WP_026937288.1 | -
GLBRAN2: 1,4-alpha-glucan branching enzyme (glycogen -> bglycogen) | Glycogen -> Branching glycogen | cytosol | 2.4.1.18 | WP_026937765.1 | -
GLDBRAN2: Glycogen debranching enzyme (bglycogen -> glycogen) | Branching glycogen -> Glycogen | cytosol | 2.4.1.18 | WP_035732975.1 | -
GLCP: Glycogen phosphorylase | Glycogen + Phosphate -> D-Glucose 1-phosphate | cytosol | - | WP_026937765.1 or WP_051265864.1 | -
GLGC: Glucose-1-phosphate adenylyltransferase | ATP + D-Glucose 1-phosphate + H+ -> ADPglucose + Diphosphate | cytosol | 2.7.7.27 | WP_026936689.1 or WP_026936718.1 | -
GLCS1: Glycogen synthase (ADPGlc) | ADPglucose -> ADP + Glycogen + H+ | cytosol | 2.4.1.21 | WP_084147639.1 | -